Alanine and Aspartate Metabolism in Vibrio gazogenes ATCC 43942
Subsystem of EMBL GEMs Vibrio gazogenes ATCC 43942, a genome-scale metabolic model of Vibrio gazogenes ATCC 43942. It holds 8 reactions and 11 genes.
The model file names no subsystems; reactions are grouped by the subsystem or pathway that their identifiers have in BiGG, VMH, KEGG or MetaCyc, so a group may be only a fragment of its pathway.

reaction | equation | compartment | EC | gene rule | PMID
ALAR: Alanine racemase | L-Alanine <-> D-Alanine | cytosol | 5.1.1.1 | WP_021018950.1 | -
ALATA_L: L-alanine transaminase | 2-Oxoglutarate + L-Alanine <-> L-Glutamate + Pyruvate | cytosol | 2.6.1.2 | WP_088133233.1 or WP_088133259.1 or WP_088134374.1 | -
ASPTA: Aspartate transaminase | 2-Oxoglutarate + L-Aspartate <-> L-Glutamate + Oxaloacetate | cytosol | 2.6.1.1 | WP_021021274.1 | -
ASADi: Aspartate semialdehyde dehydrogenase  irreversible | 4-Phospho-L-aspartate + H+ + Nicotinamide adenine dinucleotide phosphate - reduced -> L-Aspartate 4-semialdehyde + Nicotinamide adenine dinucleotide phosphate + Phosphate | cytosol | 1.2.1.11 | WP_021019525.1 | -
ASNNpp: L-asparaginase | L-Asparagine + H2O -> L-Aspartate + Ammonium | periplasm | 3.5.1.38 | WP_021020023.1 or WP_021021328.1 | -
ASNN: L-asparaginase | L-Asparagine + H2O -> L-Aspartate + Ammonium | cytosol | 3.5.1.38 | WP_021020023.1 or WP_088133284.1 | -
ASNS1: Asparagine synthase (glutamine-hydrolysing) | L-Aspartate + ATP + L-Glutamine + H2O -> AMP + L-Asparagine + L-Glutamate + H+ + Diphosphate | cytosol | 6.3.5.4 | WP_088134320.1 | -
ASPT: L-aspartase | L-Aspartate -> Fumarate + Ammonium | cytosol | 4.3.1.1 | WP_088134030.1 | -

Genes: WP_021018950.1, WP_088133233.1, WP_088133259.1, WP_088134374.1, WP_021019525.1, WP_021020023.1, WP_088133284.1, WP_021021328.1, WP_088134320.1, WP_088134030.1, WP_021021274.1